One subsystem of EMBL GEMs Kaistia adipata DSM 17808, a genome-scale metabolic model of Kaistia adipata DSM 17808: 3 reactions and 2 genes.
The model file names no subsystems; reactions are grouped by the subsystem or pathway that their identifiers have in BiGG, VMH, KEGG or MetaCyc, so a group may be only a fragment of its pathway.

- Crotonoyl-CoA + H+ + NADH => Butanoyl-CoA + NAD+ in the cytosol. Acyl-CoA dehydrogenase (butanoyl-CoA) (EC 1.3.99.2), encoded by WP_029075981.1.
- H+ + Trans-Hex-2-enoyl-CoA + NADH => Hexanoyl-CoA (n-C6:0CoA) + NAD+ in the cytosol. Acyl-CoA dehydrogenase (hexanoyl-CoA) (EC 1.3.1.44), encoded by WP_029075981.1.
- ATP + CoA + Tetradecanoate (n-C14:0) => AMP + Diphosphate + Tetradecanoyl-CoA (n-C14:0CoA) in the cytosol. Fatty acid  CoA ligase  tetradecanoate, encoded by WP_029074117.1.

Genes: WP_029075981.1, WP_029074117.1

Subsystem: Fatty Acid Degradation